Capsule polysaccharide biosynthesis in Acidipila rosea

Class: Capsule biogenesis. Proteins placed by automatic annotation (unreviewed entries).

Member: protein-tyrosine-phosphatase (EC 3.1.3.48). Genes: C7378_1741 (A0A4R1LC70)
  O-phospho-L-tyrosyl-[protein] + H2O = L-tyrosyl-[protein] + phosphate [RHEA:10684]
